A KEGG organism pathway
Organism: Nyctereutes procyonoides (raccoon dog) (Eukaryotes > Animals > Mammals > Carnivora)
Genes are placed on KEGG's reference pathway by orthology. The organism may not use every step.

Reaction sequence 1
(1) Palmitoyl-CoA => 3-Dehydrosphinganine. Palmitoyl-CoA + L-Serine <=> 3-Dehydrosphinganine + CoA + CO2 (R01281, EC 2.3.1.50). Catalysed by serine palmitoyltransferase: SPTLC2 (129496101), SPTLC3 (129496147), SPTLC1 (129500240).
(2) 3-Dehydrosphinganine => Sphinganine. Sphinganine + NADP+ <=> 3-Dehydrosphinganine + NADPH + H+ (R02978, EC 1.1.1.102). Catalysed by 3-dehydrosphinganine reductase: 129495565, 129514607.
(3) Sphinganine => Dihydroceramide. Acyl-CoA + Sphinganine <=> CoA + Dihydroceramide (R06517, EC 2.3.1.291, 2.3.1.297, 2.3.1.298, 2.3.1.299). Catalysed by sphingoid base N-stearoyltransferase: CERS1 (129521494); sphingoid base N-palmitoyltransferase: CERS6 (129498640), CERS5 (129517275); very-long-chain ceramide synthase: CERS2 (129501339), CERS4 (129521776); very-long-chain ceramide synthase / ultra-long-chain ceramide synthase: CERS3 (129510158).
(4) Dihydroceramide => N-Acylsphingosine. Dihydroceramide + 2 Ferrocytochrome b5 + Oxygen + 2 H+ <=> N-Acylsphingosine + 2 Ferricytochrome b5 + 2 H2O (R06519, EC 1.14.19.17). Catalysed by sphingolipid 4-desaturase/C4-monooxygenase: DEGS1 (129509093), DEGS2 (129496143).
(5) N-Acylsphingosine => Sphingosine. N-Acylsphingosine + H2O <=> Fatty acid + Sphingosine (R01494, EC 3.5.1.23). Catalysed by alkaline ceramidase: ACER2 (129494833), ACER1 (129521763); acid ceramidase: ASAH1 (129515863); neutral ceramidase: ASAH2 (129508081).

Reaction sequence 2
(1) N-Acylsphingosine => Glucosylceramide. UDP-glucose + N-Acylsphingosine <=> UDP + Glucosylceramide (R01497, EC 2.4.1.80). Catalysed by ceramide glucosyltransferase: UGCG (129494913).
(2) Glucosylceramide => Lactosylceramide. Glucosylceramide + UDP-alpha-D-galactose <=> Lactosylceramide + UDP (R03354, EC 2.4.1.274). Catalysed by beta-1,4-galactosyltransferase 6: B4GALT6 (129508964); beta-1,4-galactosyltransferase 5: B4GALT5 (129497056).

Reaction sequence 3
(1) Sphingosine => Sphingosine 1-phosphate. Sphingosine + ATP <=> Sphingosine 1-phosphate + ADP (R01926, EC 2.7.1.91). Catalysed by sphingosine kinase: SPHK2 (129500218), SPHK1 (129515030).
(2) Sphingosine 1-phosphate => Ethanolamine phosphate. Sphingosine 1-phosphate <=> Ethanolamine phosphate + Hexadecenal (R06516, EC 4.1.2.27). Catalysed by sphinganine-1-phosphate aldolase: SGPL1 (129509595).

Reaction sequence 4
(1) N-Acylsphingosine => Galactosylceramide. UDP-alpha-D-galactose + N-Acylsphingosine <=> UDP + Galactosylceramide (R01500, EC 2.4.1.47). Catalysed by ceramide galactosyltransferase: UGT8 (129521117).
(2) Galactosylceramide => Sulfatide. 3'-Phosphoadenylyl sulfate + Galactosylceramide <=> Adenosine 3',5'-bisphosphate + Sulfatide (R04017, EC 2.8.2.11). Catalysed by galactosylceramide sulfotransferase: GAL3ST1 (129507541).
(3) New starting compound: 1-Alkyl-2-acylglycerol => Galactosyl-1-alkyl-2-acylglycerol. 1-Alkyl-2-acylglycerol + UDP-alpha-D-galactose <=> Galactosyl-1-alkyl-2-acylglycerol + UDP (R10804, EC 2.4.1.47). Catalysed by ceramide galactosyltransferase: UGT8.
(4) Galactosyl-1-alkyl-2-acylglycerol => Seminolipid. 3'-Phosphoadenylyl sulfate + Galactosyl-1-alkyl-2-acylglycerol <=> Adenosine 3',5'-bisphosphate + Seminolipid (R10805, EC 2.8.2.11). Catalysed by galactosylceramide sulfotransferase: GAL3ST1.

Further reactions
- Dihydroceramide => Sphinganine. Dihydroceramide + H2O <=> Fatty acid + Sphinganine (R06518, EC 3.5.1.23). Catalysed by dihydroceramidase: ACER3 (129506655); acid ceramidase: ASAH1; neutral ceramidase: ASAH2.
- Sphinganine => Sphinganine 1-phosphate. ATP + Sphinganine <=> ADP + Sphinganine 1-phosphate (R02976, EC 2.7.1.91). Catalysed by sphingosine kinase: SPHK2, SPHK1.
- Sphinganine 1-phosphate => Ethanolamine phosphate. Sphinganine 1-phosphate <=> Ethanolamine phosphate + Hexadecanal (R02464, EC 4.1.2.27). Catalysed by sphinganine-1-phosphate aldolase: SGPL1.
- Sphinganine 1-phosphate => Sphinganine. Sphinganine 1-phosphate + H2O <=> Sphinganine + Orthophosphate (R06520, EC 3.1.3.4). Catalysed by phospholipid phosphatase: PLPP3 (129497009), PLPP1 (129513798), PLPP2 (129521517); sphingosine-1-phosphate phosphatase 1: SGPP1 (129496365); sphingosine-1-phosphate phosphotase 2: SGPP2 (129522679).
- Phytoceramide => Phytosphingosine. Phytoceramide + H2O <=> Fatty acid + Phytosphingosine (R06528, EC 3.5.1.23). Catalysed by acid ceramidase: ASAH1; neutral ceramidase: ASAH2.
- N-Acylsphingosine => Ceramide 1-phosphate. ATP + N-Acylsphingosine <=> ADP + Ceramide 1-phosphate (R01495, EC 2.7.1.138). Catalysed by ceramide kinase: CERK (129511377).
- Ceramide 1-phosphate => N-Acylsphingosine. Ceramide 1-phosphate + H2O <=> N-Acylsphingosine + Orthophosphate (R06522, EC 3.1.3.4). Catalysed by phospholipid phosphatase: PLPP3, PLPP1, PLPP2; sphingosine-1-phosphate phosphatase 1: SGPP1; sphingosine-1-phosphate phosphotase 2: SGPP2.
- Galactosylceramide => N-Acylsphingosine. Galactosylceramide + H2O <=> D-Galactose + N-Acylsphingosine (R03617, EC 3.2.1.46). Catalysed by galactosylceramidase: GALC (129496075).
- Sphingomyelin => N-Acylsphingosine. Sphingomyelin + H2O <=> N-Acylsphingosine + Choline phosphate (R02541, EC 3.1.4.12). Catalysed by sphingomyelin phosphodiesterase: SMPD1 (129504796); sphingomyelin phosphodiesterase 2: SMPD2 (129512649); sphingomyelin phosphodiesterase 3: SMPD3 (129496738); sphingomyelin phosphodiesterase 4: SMPD4 (129507995); ectonucleotide pyrophosphatase/phosphodiesterase family member 7: ENPP7 (129506348), 129519843.
- N-Acylsphingosine <=> Sphingomyelin. N-Acylsphingosine + Phosphatidylcholine <=> Sphingomyelin + 1,2-Diacyl-sn-glycerol (R08969, EC 2.7.8.27). Catalysed by sphingomyelin synthase / ceramide phosphoethanolamine synthase / phosphatidylethanolamine phospholipase C: SGMS1 (129507907), SGMS2 (129521142).
- N-Acylsphingosine => Ceramide phosphoethanolamine. Phosphatidylethanolamine + N-Acylsphingosine <=> Ceramide phosphoethanolamine + 1,2-Diacyl-sn-glycerol (R13541, EC 2.7.8.48). Catalysed by sphingomyelin synthase / ceramide phosphoethanolamine synthase / phosphatidylethanolamine phospholipase C: SGMS1, SGMS2.
- Digalactosylceramide => Galactosylceramide. Digalactosylceramide + H2O <=> Galactosylceramide + D-Galactose (R04019, EC 3.2.1.22). Catalysed by alpha-galactosidase: GLA (129518889).
- Sulfatide => Galactosylceramide. Sulfatide + H2O <=> Galactosylceramide + Sulfate (R04856, EC 3.1.6.8). Catalysed by arylsulfatase A: ARSA (129512017).
- Digalactosylceramide => Digalactosylceramide sulfate. 3'-Phosphoadenylyl sulfate + Digalactosylceramide <=> Adenosine 3',5'-bisphosphate + Digalactosylceramide sulfate (R05105, EC 2.8.2.11). Catalysed by galactosylceramide sulfotransferase: GAL3ST1.
- Sphingosine => N-Acylsphingosine. Acyl-CoA + Sphingosine <=> CoA + N-Acylsphingosine (R01496, EC 2.3.1.291, 2.3.1.297, 2.3.1.298, 2.3.1.299). Catalysed by sphingoid base N-stearoyltransferase: CERS1; sphingoid base N-palmitoyltransferase: CERS6, CERS5; very-long-chain ceramide synthase: CERS2, CERS4; very-long-chain ceramide synthase / ultra-long-chain ceramide synthase: CERS3.
- Sphingosine => Psychosine. UDP-alpha-D-galactose + Sphingosine <=> UDP + Psychosine (R01928, EC 2.4.1.47). Catalysed by ceramide galactosyltransferase: UGT8.
- Psychosine => Sphingosine. Psychosine + H2O <=> D-Galactose + Sphingosine (R13179, EC 3.2.1.46). Catalysed by galactosylceramidase: GALC.
- Glucosylceramide => N-Acylsphingosine. Glucosylceramide + H2O <=> D-Glucose + N-Acylsphingosine (R01498, EC 3.2.1.45). Catalysed by glucosylceramidase: GBA1 (129509091); non-lysosomal glucosylceramidase: GBA2 (129494566).
- Lactosylceramide => Glucosylceramide. Lactosylceramide + H2O <=> Glucosylceramide + D-Galactose (R03355, EC 3.2.1.23). Catalysed by beta-galactosidase: GLB1 (129507049).
- Lactosylceramide => Lactosylceramide sulfate. 3'-Phosphoadenylyl sulfate + Lactosylceramide <=> Adenosine 3',5'-bisphosphate + Lactosylceramide sulfate (R12960, EC 2.8.2.11). Catalysed by galactosylceramide sulfotransferase: GAL3ST1.
- Lactosylceramide sulfate => Lactosylceramide. Lactosylceramide sulfate + H2O <=> Lactosylceramide + Sulfate (R12961, EC 3.1.6.8). Catalysed by arylsulfatase A: ARSA.
- Lactosylceramide sulfate => Gangliotriaosylceramide-II3 sulfate. UDP-N-acetyl-D-galactosamine + Lactosylceramide sulfate <=> UDP + Gangliotriaosylceramide-II3 sulfate (R12962, EC 2.4.1.92). Catalysed by (N-Acetylneuraminyl)-galactosylglucosylceramide N-acetylgalactosaminyltransferase: B4GALNT1 (129512209).
- Gangliotriaosylceramide-II3 sulfate => Lactosylceramide sulfate. Gangliotriaosylceramide-II3 sulfate + H2O <=> Lactosylceramide sulfate + N-Acetyl-D-galactosamine (R12963, EC 3.2.1.52). Catalysed by hexosaminidase: HEXA (129506323), HEXB (129514081).
- Sphingosine 1-phosphate => Sphingosine. Sphingosine 1-phosphate + H2O <=> Sphingosine + Orthophosphate (R06521, EC 3.1.3.4). Catalysed by phospholipid phosphatase: PLPP3, PLPP1, PLPP2; sphingosine-1-phosphate phosphatase 1: SGPP1; sphingosine-1-phosphate phosphotase 2: SGPP2.
- GM4 => Galactosylceramide. Galactosylceramide + N-Acetylneuraminate <=> GM4 + H2O (R04018, EC 3.2.1.18). Catalysed by sialidase-1: NEU1 (129513132); sialidase-2/3/4: NEU4 (129493732), NEU2 (129493750), NEU3 (129506789).
- Globoside => alpha-D-Galactosyl-(1->4)-beta-D-galactosyl-(1->4)-beta-D-glucosyl-(1<->1)-ceramide. alpha-D-Galactosyl-(1->4)-beta-D-galactosyl-(1->4)-beta-D-glucosyl-(1<->1)-ceramide + N-Acetyl-D-galactosamine <=> Globoside + H2O (R04184, EC 3.2.1.52). Catalysed by hexosaminidase: HEXA, HEXB.
- alpha-D-Galactosyl-(1->4)-beta-D-galactosyl-(1->4)-beta-D-glucosyl-(1<->1)-ceramide => Lactosylceramide. alpha-D-Galactosyl-(1->4)-beta-D-galactosyl-(1->4)-beta-D-glucosyl-(1<->1)-ceramide + H2O <=> D-Galactose + Lactosylceramide (R03618, EC 3.2.1.22). Catalysed by alpha-galactosidase: GLA.
- D-Galactosyl-N-acetyl-D-galactosaminyl-(N-acetylneuraminyl)-D-galactosyl-D-glucosylceramide => N-Acetyl-D-galactosaminyl-(N-acetylneuraminyl)-D-galactosyl-D-glucosylceramide. D-Galactosyl-N-acetyl-D-galactosaminyl-(N-acetylneuraminyl)-D-galactosyl-D-glucosylceramide + H2O <=> N-Acetyl-D-galactosaminyl-(N-acetylneuraminyl)-D-galactosyl-D-glucosylceramide + D-Galactose (R04633, EC 3.2.1.23). Catalysed by beta-galactosidase: GLB1.
- N-Acetyl-D-galactosaminyl-(N-acetylneuraminyl)-D-galactosyl-D-glucosylceramide => GM3. N-Acetyl-D-galactosaminyl-(N-acetylneuraminyl)-D-galactosyl-D-glucosylceramide + H2O <=> GM3 + N-Acetyl-D-galactosamine (R04586, EC 3.2.1.52). Catalysed by hexosaminidase: HEXA, HEXB.
- GM3 => Lactosylceramide. Lactosylceramide + N-Acetylneuraminate <=> GM3 + H2O (R03491, EC 3.2.1.18). Catalysed by sialidase-1: NEU1; sialidase-2/3/4: NEU4, NEU2, NEU3.
- GA1 => GA2. GA1 + H2O <=> GA2 + D-Galactose (R05112, EC 3.2.1.23). Catalysed by beta-galactosidase: GLB1.
- GA2 => Lactosylceramide. GA2 + H2O <=> Lactosylceramide + N-Acetyl-D-galactosamine (R03492, EC 3.2.1.52). Catalysed by hexosaminidase: HEXA, HEXB.
- D-Glucosylsphingosine => Sphingosine. D-Glucosylsphingosine + H2O <=> D-Glucose + Sphingosine (R13178, EC 3.2.1.45). Catalysed by glucosylceramidase: GBA1; non-lysosomal glucosylceramidase: GBA2.

Other genes on the map
- GM2A (129509556): ganglioside GM2 activator [K12383]
- PSAP (129509495): prosaposin [K12382]

Compounds on the reference map, across all species
L-Serine; Palmitoyl-CoA; N-Acylsphingosine; Sphingosine; Ethanolamine phosphate; Sphingomyelin; Sphinganine; Sphinganine 1-phosphate; Glucosylceramide; Lactosylceramide; Psychosine; Galactosylceramide; 3-Dehydrosphinganine; Ceramide 1-phosphate; D-Glucosylsphingosine; Globoside; Lactosylceramide sulfate; Sphingosyl-phosphocholine; GM3; alpha-D-Galactosyl-(1->4)-beta-D-galactosyl-(1->4)-beta-D-glucosyl-(1<->1)-ceramide; N-Acetyl-D-galactosaminyl-(N-acetylneuraminyl)-D-galactosyl-D-glucosylceramide; D-Galactosyl-N-acetyl-D-galactosaminyl-(N-acetylneuraminyl)-D-galactosyl-D-glucosylceramide; Ceramide 2-aminoethylphosphonate; Ceramide phosphoethanolamine; Sphingosine 1-phosphate; Sulfatide; Digalactosylceramide; Digalactosylceramide sulfate; GM4; GA2; GA1; Dihydroceramide; Phytosphingosine; Phytoceramide; Gangliotriaosylceramide-II3 sulfate

The pathway described above: Sphingolipid metabolism - Nyctereutes procyonoides (raccoon dog)
KEGG pathway npo00600
Class: Metabolism > Lipid metabolism

Modules complete in this genome
- Lactosylceramide biosynthesis (M00066)
- Sphingosine biosynthesis (M00099)
- Sphingosine degradation (M00100)
- Sulfoglycolipids biosynthesis, ceramide/1-alkyl-2-acylglycerol => sulfatide/seminolipid (M00067)
- Ceramide biosynthesis (M00094)

Related pathways
- Glycine, serine and threonine metabolism; Glycosphingolipid biosynthesis - lacto and neolacto series; Glycosphingolipid biosynthesis - globo and isoglobo series; Glycosphingolipid biosynthesis - ganglio series
